Organism: Methylomonas lenta. Proteins placed by automatic annotation (unreviewed entries).

Sub-pathway: chorismate from D-erythrose 4-phosphate and phosphoenolpyruvate
Step 1 of 7: 3-deoxy-7-phosphoheptulonate synthase (EC 2.5.1.54). Genes: A1359_16260 (A0A177MYI0)
  D-erythrose 4-phosphate + phosphoenolpyruvate + H2O = 7-phospho-2-dehydro-3-deoxy-D-arabino-heptonate + phosphate [RHEA:14717]
Step 2 of 7: 3-dehydroquinate synthase (EC 4.2.3.4). Genes: aroB (A1359_14735, A0A177N0A5)
  7-phospho-2-dehydro-3-deoxy-D-arabino-heptonate = 3-dehydroquinate + phosphate [RHEA:21968]
Step 3 of 7: 3-dehydroquinate dehydratase (EC 4.2.1.10). Genes: aroQ (A1359_01070, A0A177N7J1)
  3-dehydroquinate = 3-dehydroshikimate + H2O [RHEA:21096]
Step 4 of 7: shikimate dehydrogenase (NADP(+)) (EC 1.1.1.25). Genes: aroE (A1359_14960, A0A177N0Z5)
  shikimate + NADP(+) = 3-dehydroshikimate + NADPH + H(+) [RHEA:17737]
Step 5 of 7: shikimate kinase (EC 2.7.1.71). Genes: aroK (A1359_14730, A0A177N0I1)
  shikimate + ATP = 3-phosphoshikimate + ADP + H(+) [RHEA:13121]
Step 6 of 7: 3-phosphoshikimate 1-carboxyvinyltransferase (EC 2.5.1.19). Genes: aroA (A1359_16525, A0A177N066)
  3-phosphoshikimate + phosphoenolpyruvate = 5-O-(1-carboxyvinyl)-3-phosphoshikimate + phosphate [RHEA:21256]
Step 7 of 7: chorismate synthase (EC 4.2.3.5). Genes: aroC (A1359_04030, A0A177NN45)
  5-O-(1-carboxyvinyl)-3-phosphoshikimate = chorismate + phosphate [RHEA:21020]

Pathway: chorismate biosynthesis (metabolic intermediate biosynthesis) in Methylomonas lenta.
